Tetrahydrofolate biosynthesis I

Organism: Amborella trichopoda
Source: Plant Reactome R-ATR-1119265; GO: tetrahydrofolate biosynthetic process (GO:0046654)

Inferred computationally, by protein orthology, from the curated rice pathway; names of forms and residue numbers follow that pathway's proteins.

Part of: Cofactor biosyntheses

Steps, following the curated links (steps without a link are placed after those that make their inputs):

1. dihydroneopterin aldolase
Inputs: dihydroneopterin
Outputs: glycolaldehyde + 6-hydroxymethyl-dihydropterin
Location: cytosol
Catalyst: Homologues of dihydroneopterin aldolase (LOC_OS08G44210.1), dihydroneopterin aldolase activity (EC 4.1.2.25)
Where:
  dihydroneopterin = 7,8-dihydroneopterin
  Homologues of dihydroneopterin aldolase (LOC_OS08G44210.1) = any of LOC18434902, LOC18434903
Next: step 2

2. 2-amino-4-hydroxy-6-hydroxymethyldihydropteridine pyrophosphokinase
Inputs: 6-hydroxymethyl-dihydropterin + ATP
Outputs: 2-amino-4-hydroxy-6-hydroxymethyl-7,8-dihydropteridine diphosphate + AMP
Location: cytosol
Catalyst: LOC18446233, 2-amino-4-hydroxy-6-hydroxymethyldihydropteridine diphosphokinase activity (EC 2.7.6.3)
Where:
  2-amino-4-hydroxy-6-hydroxymethyl-7,8-dihydropteridine diphosphate = (2-amino-4-hydroxy-7,8-dihydropteridin-6-yl)methyl trihydrogen diphosphate
Next: step 3

3. Dihydropteroate synthase
Inputs: ABENZ + 2-amino-4-hydroxy-6-hydroxymethyl-7,8-dihydropteridine diphosphate
Outputs: 7,8-dihydropteroate + PPi
Location: cytosol
Catalyst: dihydropteroate synthase, dihydropteroate synthase activity (EC 2.5.1.15)
Where:
  ABENZ = 4-aminobenzoic acid
  7,8-dihydropteroate = 7,8-dihydropteroic acid
  dihydropteroate synthase = any of LOC18446233, LOC18442300

4. dihydrofolate reductase
Inputs: DHF + NADPH + H+
Outputs: NADP+ + THF
Location: cytosol
Catalyst: LOC18437260, dihydrofolate reductase activity (EC 1.5.1.3)
Where:
  DHF = dihydrofolate(2-)
  THF = (6S)-5,6,7,8-tetrahydrofolate(2-)
Leads on, in another pathway, to: folylpolyglutamate synthetase (in Folate polyglutamylation I); tetrahydrofolate synthase (in Tetrahydrofolate biosynthesis II); Glycine hydroxymethyltransferase (in Glycine biosynthesis I); Glycine hydroxymethyltransferase II (in Folate polyglutamylation I)

5. phosphoribosylglycinamide formyltransferase
Inputs: 10-formyl-THF + PRGA
Outputs: N-Formyl-GAR + THF
Location: cytosol
Catalyst: LOC18437991, phosphoribosylglycinamide formyltransferase activity (EC 2.1.2.2)
Where:
  10-formyl-THF = 10-formyltetrahydrofolate(2-)
  PRGA = N(1)-(5-phospho-beta-D-ribosyl)glycinamide(1-)
  N-Formyl-GAR = N(2)-formyl-N(1)-(5-phospho-beta-D-ribosyl)glycinamide(2-)

Members (6): LOC18434902, LOC18434903, LOC18437260, LOC18437991, LOC18442300, LOC18446233